miR-193a (seed GGGUCUU)
Canis lupus familiaris, TargetScanHuman 8.0

Members: cfa-miR-193a UGGGUCUUUGCGGGCGAGAUGA

Method: default predictions from seed matches in 3' UTRs; a lower score predicts stronger repression; sites lie in this species' sequence aligned to the human 3' UTR, and genes are matched by the human symbol

Cumulative weighted context++ score -0.4 or lower (21):
- CEP57 (centrosomal protein 57)
- FTCD (formimidoyltransferase cyclodeaminase)
- ELMOD3 (ELMO domain containing 3)
- UBE2D2 (ubiquitin conjugating enzyme E2 D2)
- ZNF638 (zinc finger protein 638)
- SPRED3 (sprouty related EVH1 domain containing 3)
- CA7 (carbonic anhydrase 7)
- SRSF10 (serine and arginine rich splicing factor 10)
- CRYBG3 (crystallin beta-gamma domain containing 3)
- USP6
- MPZL1 (myelin protein zero like 1)
- MTRNR2L1
- RPS2 (ribosomal protein S2)
- BCL7C (BAF chromatin remodeling complex subunit BCL7C)
- SHISA6 (shisa family member 6)
- GPR3 (G protein-coupled receptor 3)
- ACVR1 (activin A receptor type 1)
- FANCD2 (FA complementation group D2)
- OTUD7B (OTU deubiquitinase 7B)
- PBLD (phenazine biosynthesis like protein domain containing)
- C15orf32

Score from -0.4 to -0.2 (54):
CNTFR, BMF, SEC61A1, DACT3, ITSN1, NOVA2, FBXO41, SCARA3, CCDC144A, ANGEL1, SYT12, BLTP2, MLLT10, TNFRSF19, COL1A1, POLH, ZMYM4, ST8SIA2, CSNK2A1, PRKAR2A, TMEM201, USP4, CYGB, DDA1, RAP2A,
CTB-58E17.5, LDB3, TMEM234, STK38, CRAMP1L, ZNF687, MPST, LOC111096999, MTFR1L, LAMP5, NOVA1, DCUN1D1, METTL1, ZNF827, NETO2, SMARCD1, GNAQ, CHST14, BTG1, NRG1, IPPK, OLA1, GABBR1, EPDR1, BEAN1,
METTL8, TSC22D2, WIZ, RSPO4

Score weaker than -0.2, or not scored (94):
ABCA9, AGO1, AJUBA, AK4, ALG6, ANKS1A, AP2A1, ASB15, ATOH8, BCL11B, CD34, CDK14, CISD3, CLCN5, CLK3, CNTD1, CUL3, DNAJB1, EBF3, EEF1A1, EGR3, EIF4EBP2, ELFN2, FADS1, FGD1,
FGF14, FRMPD4, G6PC3, GABBR2, GAREM, GATAD2B, GBA2, GBX2, GDE1, GPRIN3, GRAMD1B, GRIK3, HAUS5, HDX, HECTD3, HOXA1, IGF2, IL1RAPL1, KCNH1, KCNH8, KIAA0895L, KMT2A, KMT2D, L3MBTL1, MAP9,
MAST3, MEX3B, MMP16, MPRIP, MTUS2, MYO5A, MYO9B, NUAK1, NUP210, NXF1, PAPLN, PBX1, PCDH10, PIP4K2B, PPP5C, PRKCA, PRMT7, PROX1, PTBP3, RBBP6, RIT1, RNF207, RUNX1T1, SAMD1, SEMA6D,
SLC16A10, SLC22A3, SLC30A5, SLC4A8, SLC7A1, SLC7A6, SOCS5, SRRM4, SRSF6, TCF15, TLN1, TMTC3, TRAF3, TTC33, UPF1, VPS13B, VPS4A, XPO4, ZBTB18
